FMN biosynthesis in Sphingomonas koreensis

Class: Cofactor biosynthesis. Proteins placed by automatic annotation (unreviewed entries).

Sub-pathway: FMN from riboflavin (ATP route)
Step 1 of 1: riboflavin kinase (EC 2.7.1.26); FAD synthase (EC 2.7.7.2). Genes: BRX40_01230 (A0A1L6J5T6)
  riboflavin + ATP = FMN + ADP + H(+) [RHEA:14357]
  FMN + ATP + H(+) = FAD + diphosphate [RHEA:17237]
